Molybdopterin biosynthesis in Fomitopsis schrenkii

Class: Cofactor biosynthesis. Proteins placed by automatic annotation (unreviewed entries).

Member: molybdopterin molybdotransferase (EC 2.10.1.1); molybdopterin adenylyltransferase (EC 2.7.7.75). Genes: FOMPIDRAFT_1037312 (S8E1X7)
  adenylyl-molybdopterin + molybdate = Mo-molybdopterin + AMP + H(+) [RHEA:35047]
  molybdopterin + ATP + H(+) = adenylyl-molybdopterin + diphosphate [RHEA:31331]
Member: GTP 3',8-cyclase (EC 4.1.99.22). Genes: FOMPIDRAFT_1116316 (S8FQI0)
  GTP + AH2 + S-adenosyl-L-methionine = (8S)-3',8-cyclo-7,8-dihydroguanosine 5'-triphosphate + 5'-deoxyadenosine + L-methionine + A + H(+) [RHEA:49576]
Other members. Genes: FOMPIDRAFT_1013341 (S8EN89)
